MapMan bin: External stimuli response > pathogen > defense mechanisms > systemic acquired resistance (SAR) > pipecolic acid metabolism
Species: Brassica napus
Database: MapMan bin assignment (PLAZA 5.0)
Identifier: 26.9.3.1.5
Parent bin: External stimuli response > pathogen > defense mechanisms > systemic acquired resistance (SAR)
Child terms with annotated genes: External stimuli response > pathogen > defense mechanisms > systemic acquired resistance (SAR) > pipecolic acid metabolism > aminotransferase (ALD1) (2); External stimuli response > pathogen > defense mechanisms > systemic acquired resistance (SAR) > pipecolic acid metabolism > cyclodeaminase (SARD4) (2); External stimuli response > pathogen > defense mechanisms > systemic acquired resistance (SAR) > pipecolic acid metabolism > pipecolate N-hydroxylase (FMO1) (8); External stimuli response > pathogen > defense mechanisms > systemic acquired resistance (SAR) > pipecolic acid metabolism > pipecolate oxidase (SOX) (2)

External stimuli response > pathogen > defense mechanisms > systemic acquired resistance (SAR) > pipecolic acid metabolism > aminotransferase (ALD1) (2):
A03p45040 C03p55920

External stimuli response > pathogen > defense mechanisms > systemic acquired resistance (SAR) > pipecolic acid metabolism > cyclodeaminase (SARD4) (2):
A02p11610 C02p19370

External stimuli response > pathogen > defense mechanisms > systemic acquired resistance (SAR) > pipecolic acid metabolism > pipecolate N-hydroxylase (FMO1) (8):
- A06p15400
- A08p29910
- A09p59420
- A09p59430
- C05p17650
- C08p19330
- C08p42680
- C08p42700

External stimuli response > pathogen > defense mechanisms > systemic acquired resistance (SAR) > pipecolic acid metabolism > pipecolate oxidase (SOX) (2):
A04p18950, C04p54190
